EMBL GEMs Tetragenococcus muriaticus DSM 15685: Membrane Lipid Metabolism
Organism: Tetragenococcus muriaticus DSM 15685
8 reactions and 9 genes.
The model file names no subsystems; reactions are grouped by the subsystem or pathway that their identifiers have in BiGG, VMH, KEGG or MetaCyc, so a group may be only a fragment of its pathway.

1. Acetyl-CoA C-acetyltransferase, EC 2.3.1.9
   2 Acetyl-CoA <=> Acetoacetyl-CoA + CoA  (cytosol)
   Genes: WP_081675723.1

2. Acetyl-CoA C-acyltransferase (butanoyl-CoA) (r), EC 2.3.1.9
   Acetyl-CoA + Butanoyl-CoA <=> 3-Oxohexanoyl-CoA + CoA  (cytosol)
   Genes: WP_081675723.1

3. Acetyl-CoA carboxylase, EC 6.4.1.2
   Acetyl-CoA + ATP + Bicarbonate => ADP + H+ + Malonyl-CoA + Phosphate  (cytosol)
   Genes: WP_028790453.1 and WP_028790455.1 and WP_028790456.1 and WP_028790457.1

4. Malonyl-CoA-ACP transacylase, EC 2.3.1.86
   Acyl carrier protein + Malonyl-CoA <=> CoA + Malonyl-[acyl-carrier protein]  (cytosol)
   Genes: WP_028789757.1 and WP_028790450.1

5. Beta-ketoacyl-ACP synthase, EC 2.3.1.86
   Acetyl-ACP + H+ + Malonyl-[acyl-carrier protein] => Acyl carrier protein + Acetoacetyl-ACP + CO2  (cytosol)
   Genes: WP_028790448.1 or WP_028790452.1

6. Acetyl-CoA ACP transacylase, EC 2.3.1.86
   Acyl carrier protein + Acetyl-CoA <=> Acetyl-ACP + CoA  (cytosol)
   Genes: WP_028790448.1 or WP_028790452.1 or (WP_028789757.1 and WP_028790448.1)

7. Beta-ketoacyl-ACP synthase (2), EC 2.3.1.180
   Acetyl-CoA + H+ + Malonyl-[acyl-carrier protein] => Acetoacetyl-ACP + CO2 + CoA  (cytosol)
   Genes: WP_028790448.1 or WP_028790452.1

8. Malonyl-ACP decarboxylase, EC 4.1.1.87
   H+ + Malonyl-[acyl-carrier protein] => Acetyl-ACP + CO2  (cytosol)
   Genes: WP_028790448.1 or WP_028790452.1